Oxidoreductases: acting on NADH or NADPH (EC 1.6) in the metabolic network rhea_LISMO of Listeria monocytogenes serovar 1/2a (strain ATCC BAA-679 / EGD-e)

- NADPH dehydrogenase: AH2 + NADP(+) <=> NADPH + A [generic compartment 1]. Genes: lmo2471. EC 1.6.99.1
